Thymidylate biosynthesis in Cardinium endosymbiont cEper1 of Encarsia pergandiella

Genome GCF_000304455.1 (Bacteroidota); 3 of 7 orthologous groups present.

- Dut, dUTP pyrophosphatase (dUTPase) (COG0756; EC 3.6.1.23): AL022_RS02255 (WP_014934635.1, 144 aa)
  dUTP + H2O = dUMP + diphosphate + H(+)
- ThyA, Thymidylate synthase (COG0207; EC 2.1.1.45): AL022_RS01455 (WP_014934472.1, 264 aa)
  dUMP + (6R)-5,10-methylene-5,6,7,8-tetrahydrofolate = 7,8-dihydrofolate + dTMP
- Tmk, Thymidylate kinase (COG0125; EC 2.7.4.9): AL022_RS00975 (WP_014934366.1, 219 aa), AL022_RS02490 (WP_014934694.1, 202 aa)
  dTMP + ATP = dTDP + ADP
Not found in this genome: NrdD (COG1328), Dcd (COG0717), Dut2 (COG4508), ThyX (COG1351)
